glycine betaine biosynthesis III (plants)

Organism: Chromochloris zofingiensis
Source: CzofingiensisCyc enzyme list, placed on PMN pathways by enzyme name (computationally predicted pathway/genome database)

Identifier: PWY1F-353
Synonyms: glycine betaine biosynthesis
Pathway class: Betaine Biosynthesis
Linked pathways: choline -> choline biosynthesis I
Evidence in the reference record: computational

Summary (from the reference record of this pathway):
General background Glycine betaine (N,N,N-trimethylglycine) is a very efficient osmolyte found in a wide range of bacteria and plants, where it is accumulated at high cytoplasmic concentrations in response to osmotic stress, to act as an osmoprotectant. In addition to its osmoprotectant activity, glycine betaine is also a potent protectant against mutagenic compounds [PMID 12730887, 15802867] and radiation-induced damage [PMID 12841603]. Glycine betaine can either be taken up directly from the environment, or synthesized. A common biosynthesis pathway for glycine betaine is from choline, utilizing a two-step pathway with betaine aldehyde as intermediate. This pathway is conserved in bacteria and plants, but shows divergence in the enzymes involved. Gram-negative bacteria, Gram-positive bacteria and higher plants all use a betaine aldehyde dehydrogenase (EC 1.2.1.8) to catalyze the conversion of betaine aldehyde to glycine betaine. The choline-to-betaine aldehyde reaction, however, is divergent: Gram-negative bacteria such as E. coli, Pseudomonas aeruginosa, and Synorhizobium meliloti utilize a choline dehydrogenase (EC 1.1.99.1) (see glycine betaine biosynthesis I (Gram-negative bacteria)), Gram-positive bacteria, such as Bacillus subtilis, use an alcohol dehydrogenase (EC 1.1.1.1) (see glycine betaine biosynthesis II (Gram-positive bacteria)), while high plants use a choline monooxygenase (EC 1.14.15.7) (this pathway). Certain Gram-positive bacteria, such as Arthrobacter pascens and Arthrobacter globiformis, as well as the fungus Cylindrocarpon didymun, use yet another enzyme to catalyze this conversion: they use a soluble choline oxidase that catalyzes both steps (see choline degradation II). There exists at least one more variation for the synthesis of glycine betaine, which is found in several halotolerant bacteria. The pathway was found in Halorhodospira halochloris (previously known as Ectothiorhodospira halochloris) and several other organisms, which synthesize glycine betaine from glycine through a series of methylation reactions [PMID 10896953] (see glycine betaine biosynthesis IV (from glycine)). However, since methylation reactions are among the most energy-consuming processes in nature (the regeneration of one active methyl group of S-adenosylmethionine costs the cell 12 ATP equivalents), it is not surprising that this pathway is less common. About this pathway Glycine betain biosynthesis in plants differs from that in bacteria and animal. Plants convert choline to betaine aldehyde by the activity of choline monooxygenase, a Rieske type iron-sulfur-containing enzyme, whereas bacteria and animals catalyze this reaction utilizing either choline dehydrogenase or choline oxidase. The two enzymes of this pathway have been characterized in plants including spinach and sugar beet. Arabidopsis is generally considered a non-glycine betaine accumulating plant [PMID 12192001], yet data suggests the endogenous glycine betaine level can be induced by cold acclimation and water stress [PMID 11378169].

Reaction steps:
1. choline + dioxygen + 2 reduced ferredoxin [iron-sulfur] cluster + 2 H+ => betaine aldehyde hydrate + H2O + 2 oxidized ferredoxin [iron-sulfur] cluster (EC 1.14.15.7; RXN1F-357)
   enzyme: choline monooxygenase, encoded by Cz11g01110
2. betaine aldehyde hydrate <=> betaine aldehyde + H2O (RXN-6268; spontaneous)
3. betaine aldehyde + NAD+ + H2O => 2 H+ + glycine betaine + NADH (EC 1.2.1.8; BADH-RXN)
   enzyme: betaine aldehyde dehydrogenase, encoded by Cz03g10210

Genes (2): Cz11g01110, Cz03g10210
